A KEGG organism pathway
Organism: Clavibacter nebraskensis (Prokaryotes > Bacteria > Actinomycetota > Clavibacter)
The steps and any description are KEGG's general ones. This genome's genes are matched to them by orthology.

[Genes]
* ligA (CMN_01376): DNA ligase [K01972; EC 6.5.1.2]
* polA1 (CMN_01735): DNA polymerase I [K02335; EC 2.7.7.7]
* uvrD2 (CMN_01167): ATP-dependent DNA helicase [K03657; EC 5.6.2.4]
* uvrD3 (CMN_01170): ATP-dependent DNA helicase [K03657; EC 5.6.2.4]
* uvrD4 (CMN_02507): ATP-dependent DNA helicase [K03657; EC 5.6.2.4]
* CMN_00528: excinuclease ABC subunit A [K03701]
* uvrA (CMN_01729): excinuclease ABC subunit A [K03701]
* uvrB (CMN_01730): excinuclease ABC subunit B [K03702]
* uvrC (CMN_01728): excinuclease ABC subunit C [K03703]
* mfdA (CMN_02243): transcription-repair coupling factor [K03723; EC 5.6.2.4]
* CMN_02426: ATP-dependent helicase [K10843; EC 5.6.2.4]

This pathway is Nucleotide excision repair - Clavibacter nebraskensis.
KEGG pathway cmc03420
Class: Genetic Information Processing > Replication and repair
